One subsystem of EMBL GEMs Cellulomonas fimi ATCC 484, a genome-scale metabolic model of Cellulomonas fimi ATCC 484: 3 reactions and 5 genes.
The model file names no subsystems; reactions are grouped by the subsystem or pathway that their identifiers have in BiGG, VMH, KEGG or MetaCyc, so a group may be only a fragment of its pathway.

- Myo-Inositol + NAD+ => H+ + NADH + 2-Inosose in the cytosol. Inositol 2-dehydrogenase (EC 1.1.1.18), encoded by WP_013769650.1 or WP_013772458.1.
- Acetoacetate + Succinyl-CoA => Acetoacetyl-CoA + Succinate in the cytosol. 3-oxoacid CoA-transferase (Succinyl-CoA: acetoacetate) (EC 2.8.3.5), encoded by WP_013771716.1 or (WP_013771715.1 and WP_013771716.1).
- ATP + Phosphate + Pyruvate => AMP + H+ + Phosphoenolpyruvate + Diphosphate in the cytosol. Pyruvate,phosphate dikinase. (EC 2.7.9.1), encoded by WP_013771501.1.

Genes: WP_013769650.1, WP_013772458.1, WP_013771716.1, WP_013771715.1, WP_013771501.1

Subsystem: Central Metabolism